Organism: Brachypodium distachyon
Source: MapMan bin assignment (PLAZA 5.0)

Subgroup 1 (2):
LOC100834316 LOC100827459

Subgroup 2 (1):
- LOC100828572 (E3 ubiquitin-protein ligase KEG)

Subgroup 3 (1):
LOC100846714

MapMan bin: Protein modification > phosphorylation > TKL protein kinase superfamily > MLK protein kinase families
Identifier: 18.4.1.31
Parent bin: Protein modification > phosphorylation > TKL protein kinase superfamily
Child terms with annotated genes: Protein modification > phosphorylation > TKL protein kinase superfamily > MLK protein kinase families > protein kinase (MLK-I) (2); Protein modification > phosphorylation > TKL protein kinase superfamily > MLK protein kinase families > protein kinase (MLK-II) (1); Protein modification > phosphorylation > TKL protein kinase superfamily > MLK protein kinase families > protein kinase (MLK-PP2C) (1)
